One subsystem of EMBL GEMs Halomonas saccharevitans CGMCC 1 6493, a genome-scale metabolic model of Halomonas saccharevitans CGMCC 1 6493: 9 reactions and 12 genes.
The model file names no subsystems; reactions are grouped by the subsystem or pathway that their identifiers have in BiGG, VMH, KEGG or MetaCyc, so a group may be only a fragment of its pathway.

1. D-serine dehydrogenase
   NADP+ + D-Serine ⇌ 2-Aminomalonate semialdehyde + H+ + NADPH  (cytosol)
   Genes: WP_089851694.1

2. L-serine dehydrogenase, EC 1.1.1.276
   NADP+ + L-Serine ⇌ 2-Aminomalonate semialdehyde + H+ + NADPH  (cytosol)
   Genes: WP_089849370.1 or WP_089851694.1

3. Glycerate kinase, EC 2.7.1.31
   ATP + (R)-Glycerate → D-Glycerate 2-phosphate + ADP + H+  (cytosol)
   Genes: WP_089846843.1

4. Phosphoglycerate dehydrogenase, EC 1.1.1.95
   3-Phospho-D-glycerate + NAD+ → 3-Phosphohydroxypyruvate + H+ + NADH  (cytosol)
   Genes: WP_089847773.1

5. Phosphoserine transaminase, EC 2.6.1.52
   3-Phosphohydroxypyruvate + L-Glutamate → 2-Oxoglutarate + O-Phospho-L-serine  (cytosol)
   Genes: WP_089850894.1

6. Phosphoserine phosphatase (L-serine), EC 3.1.3.3
   H2O + O-Phospho-L-serine → Phosphate + L-Serine  (cytosol)
   Genes: WP_089847119.1 or WP_089848440.1 or WP_089848469.1

7. Glycine hydroxymethyltransferase, reversible, EC 2.1.2.1
   L-Serine + 5,6,7,8-Tetrahydrofolate ⇌ Glycine + H2O + 5,10-Methylenetetrahydrofolate  (cytosol)
   Genes: WP_089848371.1

8. Glycine C-acetyltransferase, EC 2.3.1.37
   Acetyl-CoA + Glycine ⇌ L-2-Amino-3-oxobutanoate + CoA  (cytosol)
   Genes: WP_089849697.1

9. L-serine deaminase, EC 4.3.1.19
   L-Serine → Ammonium + Pyruvate  (cytosol)
   Genes: WP_089849409.1 or WP_089851899.1

Genes: WP_089851694.1, WP_089848371.1, WP_089849697.1, WP_089846843.1, WP_089849370.1, WP_089847773.1, WP_089850894.1, WP_089847119.1, WP_089848440.1, WP_089848469.1, WP_089849409.1, WP_089851899.1

Subsystem: Glycine and Serine Metabolism